Sec pathway in Acidimicrobium ferrooxidans DSM 10331

Genome GCF_000023265.1 (Actinomycetota); 6 of 9 orthologous groups present.

- SecA, Preprotein translocase subunit SecA (COG0653): AFER_RS09105 (WP_015799156.1, 872 aa)
- SecE, Preprotein translocase subunit SecE (COG0690): AFER_RS11465 (WP_015797854.1, 86 aa)
- SecY, Preprotein translocase subunit SecY (COG0201): AFER_RS02160 (WP_015797887.1, 431 aa)
- Srp, Signal recognition particle GTPase Srp/Ffh (COG0541): AFER_RS07770 (WP_015798904.1, 443 aa)
- FtsY, Signal recognition particle GTPase FtsY (COG0552): AFER_RS07775 (WP_015798905.1, 367 aa)
- YidC, Membrane protein insertase Oxa1/YidC/SpoIIIJ (COG0706): AFER_RS10555 (WP_015799412.1, 336 aa)
Not found in this genome: SecB (COG1952), SecG (COG1314), Oxa1 (COG1422)
